EMBL GEMs Altererythrobacter xiamenensis CGMCC 1 12494: Tyrosine metabolism
Organism: Altererythrobacter xiamenensis CGMCC 1 12494
4 reactions and 2 genes.
The model file names no subsystems; reactions are grouped by the subsystem or pathway that their identifiers have in BiGG, VMH, KEGG or MetaCyc, so a group may be only a fragment of its pathway.

- 3-(4-Hydroxyphenyl)pyruvate + O2 → CO2 + Homogentisate in the cytosol. 4 Hydroxyphenylpyruvateoxygen oxidoreductase (EC 1.13.11.27), encoded by WP_086436779.1.
- O2 + Homogentisate → H+ + 4 Maleylacetoacetate in the cytosol. Homogentisateoxygen 1 2 oxidoreductase  decyclizing (EC 1.13.11.5), no gene assigned.
- 4 Maleylacetoacetate → 4 Fumarylacetoacetate in the cytosol. Maleylacetoacetate isomerase (EC 5.2.1.2), encoded by WP_086438772.1.
- H2O + 4 Fumarylacetoacetate → Acetoacetate + Fumarate + H+ in the cytosol. Fumarylacetoacetase (EC 3.7.1.2), no gene assigned.

Genes: WP_086436779.1, WP_086438772.1